Pathway: Terpenoid backbone biosynthesis - Rattus norvegicus (rat)
KEGG pathway rno00900
Organism: Rattus norvegicus (rat) (Eukaryotes > Animals > Mammals > Rodents)
The steps and any description are KEGG's general ones. This genome's genes are matched to them by orthology.
Class: Metabolism > Metabolism of terpenoids and polyketides

Terpenoids, also known as isoprenoids, are a large class of natural products consisting of isoprene (C5) units. There are two biosynthetic pathways, the mevalonate pathway and the non-mevalonate pathway or the MEP/DOXP pathway, for the terpenoid building blocks: isopentenyl diphosphate (IPP) and dimethylallyl diphosphate (DMAPP). The action of prenyltransferases then generates higher-order building blocks: geranyl diphosphate (GPP), farsenyl diphosphate (FPP), and geranylgeranyl diphosphate (GGPP), which are the precursors of monoterpenoids (C10), sesquiterpenoids (C15), and diterpenoids (C20), respectively. Condensation of these building blocks gives rise to the precursors of sterols (C30) and carotenoids (C40). The MEP/DOXP pathway is absent in higher animals and fungi, but in green plants the MEP/DOXP and mevalonate pathways co-exist in separate cellular compartments. The MEP/DOXP pathway, operating in the plastids, is responsible for the formation of essential oil monoterpenes and linalyl acetate, some sesquiterpenes, diterpenes, and carotenoids and phytol. The mevalonate pathway, operating in the cytosol, gives rise to triterpenes, sterols, and most sesquiterpenes.

C5 isoprenoid biosynthesis, mevalonate pathway (module M00095, complete in this genome)
Step 1: Acetyl-CoA <=> Acetoacetyl-CoA. 2 Acetyl-CoA <=> CoA + Acetoacetyl-CoA (R00238, EC 2.3.1.9). Catalysed by acetyl-CoA C-acetyltransferase: Acat1 (25014), Acat2 (308100), Acat2l1 (365096).
Step 2: Acetoacetyl-CoA + Acetyl-CoA => (S)-3-Hydroxy-3-methylglutaryl-CoA. (S)-3-Hydroxy-3-methylglutaryl-CoA + CoA <=> Acetyl-CoA + H2O + Acetoacetyl-CoA (R01978, EC 2.3.3.10). Catalysed by hydroxymethylglutaryl-CoA synthase: Hmgcs1 (29637), Hmgcs2 (24450).
Step 3: (S)-3-Hydroxy-3-methylglutaryl-CoA => (R)-Mevalonate. (R)-Mevalonate + CoA + 2 NADP+ <=> (S)-3-Hydroxy-3-methylglutaryl-CoA + 2 NADPH + 2 H+ (R02082, EC 1.1.1.34). Catalysed by hydroxymethylglutaryl-CoA reductase (NADPH): Hmgcr (25675).
Step 4: (R)-Mevalonate => (R)-5-Phosphomevalonate. ATP + (R)-Mevalonate <=> ADP + (R)-5-Phosphomevalonate (R02245, EC 2.7.1.36). Catalysed by mevalonate kinase: Mvk (81727).
Step 5: (R)-5-Phosphomevalonate => (R)-5-Diphosphomevalonate. ATP + (R)-5-Phosphomevalonate <=> ADP + (R)-5-Diphosphomevalonate (R03245, EC 2.7.4.2). Catalysed by phosphomevalonate kinase: Pmvk (310645).
Step 6: (R)-5-Diphosphomevalonate => Isopentenyl diphosphate. ATP + (R)-5-Diphosphomevalonate <=> ADP + Orthophosphate + Isopentenyl diphosphate + CO2 (R01121, EC 4.1.1.33). Catalysed by diphosphomevalonate decarboxylase: Mvd (81726).
Step 7: Isopentenyl diphosphate <=> Dimethylallyl diphosphate (R01123, EC 5.3.3.2). Catalysed by isopentenyl-diphosphate Delta-isomerase: Idi1 (89784), Idi2 (502143), Idi2l3 (689872), 291276.

C10-C20 isoprenoid biosynthesis, non-plant eukaryotes (module M00367, complete in this genome)
Step 1: Dimethylallyl diphosphate + Isopentenyl diphosphate => Geranyl diphosphate. Dimethylallyl diphosphate + Isopentenyl diphosphate <=> Diphosphate + Geranyl diphosphate (R01658, EC 2.5.1.1). Catalysed by farnesyl diphosphate synthase: Fdps (83791); geranylgeranyl diphosphate synthase, type III: Ggps1 (291211).
Step 2: Geranyl diphosphate + Isopentenyl diphosphate => trans,trans-Farnesyl diphosphate. Geranyl diphosphate + Isopentenyl diphosphate <=> Diphosphate + trans,trans-Farnesyl diphosphate (R02003, EC 2.5.1.10). Catalysed by farnesyl diphosphate synthase: Fdps; geranylgeranyl diphosphate synthase, type III: Ggps1.
Step 3: trans,trans-Farnesyl diphosphate + Isopentenyl diphosphate => Geranylgeranyl diphosphate. trans,trans-Farnesyl diphosphate + Isopentenyl diphosphate <=> Diphosphate + Geranylgeranyl diphosphate (R02061, EC 2.5.1.29). Catalysed by geranylgeranyl diphosphate synthase, type III: Ggps1.

Further reactions
trans,trans-Farnesyl diphosphate => ditrans,polycis-Polyprenyl diphosphate. trans,trans-Farnesyl diphosphate + n Isopentenyl diphosphate <=> ditrans,polycis-Polyprenyl diphosphate + n Diphosphate (R05556, EC 2.5.1.87). Catalysed by ditrans,polycis-polyprenyl diphosphate synthase: Dhdds (298541); dehydrodolichyl diphosphate syntase complex subunit NUS1: Nus1 (294400).
trans,trans-Farnesyl diphosphate => all-trans-Decaprenyl diphosphate. trans,trans-Farnesyl diphosphate + 7 Isopentenyl diphosphate <=> all-trans-Decaprenyl diphosphate + 7 Diphosphate (R09249, EC 2.5.1.91). Catalysed by decaprenyl-diphosphate synthase subunit 1: Pdss1 (100364990); decaprenyl-diphosphate synthase subunit 2: Pdss2 (365592).
trans,trans-Farnesyl diphosphate => S-Farnesyl protein. trans,trans-Farnesyl diphosphate + Protein-cysteine <=> S-Farnesyl protein + Diphosphate (R09844, EC 2.5.1.58). Catalysed by protein farnesyltransferase subunit beta: Fntb (64511); protein farnesyltransferase/geranylgeranyltransferase type-1 subunit alpha: Fnta (25318).
S-Farnesyl protein => Protein C-terminal S-farnesyl-L-cysteine. S-Farnesyl protein + H2O <=> Protein C-terminal S-farnesyl-L-cysteine + Peptide (R09845, EC 3.4.24.84). Catalysed by STE24 endopeptidase: Zmpste24 (313564); intramembrane prenyl-peptidase: Rce1 (309153).
Protein C-terminal S-farnesyl-L-cysteine => Protein C-terminal S-farnesyl-L-cysteine methyl ester. S-Adenosyl-L-methionine + Protein C-terminal S-farnesyl-L-cysteine <=> S-Adenosyl-L-homocysteine + Protein C-terminal S-farnesyl-L-cysteine methyl ester (R04496, EC 2.1.1.100). Catalysed by protein-S-isoprenylcysteine O-methyltransferase: Icmt (170818).
Farnesylcysteine => 2-trans,6-trans-Farnesal. Farnesylcysteine + Oxygen + H2O <=> 2-trans,6-trans-Farnesal + L-Cysteine + Hydrogen peroxide (R09562, EC 1.8.3.5, 1.8.3.6). Catalysed by prenylcysteine oxidase / farnesylcysteine lyase: Pcyox1 (246302).

Compounds on the reference map, across all species
Pyruvate; Acetyl-CoA; D-Glyceraldehyde 3-phosphate; Isopentenyl diphosphate; Dimethylallyl diphosphate; Acetoacetyl-CoA; Geranyl diphosphate; Geranylgeranyl diphosphate; (S)-3-Hydroxy-3-methylglutaryl-CoA; (R)-Mevalonate; trans,trans-Farnesyl diphosphate; (R)-5-Phosphomevalonate; (2E,6E)-Farnesol; (R)-5-Diphosphomevalonate; all-trans-Hexaprenyl diphosphate; cis-1,4-Polyisoprene; 2-trans,6-trans-Farnesal; all-trans-Nonaprenyl diphosphate; all-trans-Octaprenyl diphosphate; all-trans-Heptaprenyl diphosphate; all-trans-Pentaprenyl diphosphate; Protein C-terminal S-farnesyl-L-cysteine; di-trans,poly-cis-Undecaprenyl diphosphate; Protein C-terminal S-farnesyl-L-cysteine methyl ester; Phytyl diphosphate; ditrans,polycis-Polyprenyl diphosphate; Polyprenol; 2-C-Methyl-D-erythritol 4-phosphate; 4-(Cytidine 5'-diphospho)-2-C-methyl-D-erythritol; 2-Phospho-4-(cytidine 5'-diphospho)-2-C-methyl-D-erythritol; 1-Deoxy-D-xylulose 5-phosphate; 2-C-Methyl-D-erythritol 2,4-cyclodiphosphate; 1-Hydroxy-2-methyl-2-butenyl 4-diphosphate; Isoprene; 2-cis,6-trans-Farnesyl diphosphate; all-trans-Decaprenyl diphosphate; trans,octacis-Decaprenyl diphosphate; Farnesylcysteine; 2-cis,6-cis-Farnesyl diphosphate; tritrans,heptacis-Undecaprenyl diphosphate; trans,polycis-Polyprenyl diphosphate; S-Farnesyl protein; trans,trans-Farnesyl phosphate; Isopentenyl phosphate; (R)-Mevalonate 3-phosphate; (R)-Mevalonate 3,5-bisphosphate; trans-Anhydromevalonate 5-phosphate

Modules complete in this genome
C10-C20 isoprenoid biosynthesis, non-plant eukaryotes (M00367)
C5 isoprenoid biosynthesis, mevalonate pathway (M00095)

Related pathways
Glycolysis / Gluconeogenesis; Steroid biosynthesis; Ubiquinone and other terpenoid-quinone biosynthesis; Cysteine and methionine metabolism; N-Glycan biosynthesis

References
Lange BM and Ghassemian M. Genome organization in Arabidopsis thaliana: a survey for genes involved in isoprenoid and chlorophyll metabolism. Plant Mol Biol 51:925-48 (2003) doi:10.1023/A:1023005504702
Saiki R et al. Characterization of solanesyl and decaprenyl diphosphate synthases in mice and humans. FEBS J 272:5606-22 (2005) doi:10.1111/j.1742-4658.2005.04956.x
Sato M et al. The yeast RER2 gene, identified by endoplasmic reticulum protein localization mutations, encodes cis-prenyltransferase, a key enzyme in dolichol synthesis. Mol Cell Biol 19:471-83 (1999) PMID:9858571
Vannice JC et al. Identification in Haloferax volcanii of phosphomevalonate decarboxylase and isopentenyl phosphate kinase as catalysts of the terminal enzyme reactions in an  archaeal alternate mevalonate pathway. J Bacteriol 196:1055-63 (2014) doi:10.1128/JB.01230-13
